L-arginine biosynthesis in Parabacteroides goldsteinii dnLKV18

Class: Amino-acid biosynthesis. Proteins placed by automatic annotation (unreviewed entries).

Sub-pathway: N(2)-acetyl-L-ornithine from L-glutamate
Step 2 of 4: acetylglutamate kinase (EC 2.7.2.8). Genes: argB (C803_04474, S0GNP9)
  N-acetyl-L-glutamate + ATP = N-acetyl-L-glutamyl 5-phosphate + ADP [RHEA:14629]
Step 3 of 4: N-acetyl-gamma-glutamyl-phosphate reductase (EC 1.2.1.38). Genes: argC (C803_05389, S0GEP1)
  N-acetyl-L-glutamate 5-semialdehyde + phosphate + NADP(+) = N-acetyl-L-glutamyl 5-phosphate + NADPH + H(+) [RHEA:21588]

Sub-pathway: carbamoyl phosphate from bicarbonate
Step 1 of 1: carbamoyl-phosphate synthase (glutamine-hydrolyzing) (EC 6.3.5.5). Genes: carA (C803_00139, S0GU27)
  hydrogencarbonate + L-glutamine + 2 ATP + H2O = carbamoyl phosphate + L-glutamate + 2 ADP + phosphate + 2 H(+) [RHEA:18633]
  L-glutamine + H2O = L-glutamate + NH4(+) [RHEA:15889]

Sub-pathway: L-arginine from L-ornithine and carbamoyl phosphate
Step 3 of 3: argininosuccinate lyase (EC 4.3.2.1). Genes: argH (C803_02950, S0GQU9)
  2-(N(omega)-L-arginino)succinate = fumarate + L-arginine [RHEA:24020]

Not placed at a step:
Member: N-succinylornithine carbamoyltransferase (EC 2.1.3.11). Genes: argF' (C803_05162, S0GKP0)
  N(2)-succinyl-L-ornithine + carbamoyl phosphate = N(2)-succinyl-L-citrulline + phosphate + H(+) [RHEA:25884]
Other members. Genes: argR (C803_05392, S0GHK6), C803_05390 (S0GK49)
